L-valine biosynthesis in Haloferax mucosum ATCC BAA-1512

Class: Amino-acid biosynthesis. Proteins placed by automatic annotation (unreviewed entries).

Sub-pathway: L-valine from pyruvate
Step 1 of 4: acetolactate synthase (EC 2.2.1.6). Genes: C440_01100 (M0IQA2)
  2 pyruvate + H(+) = (2S)-2-acetolactate + CO2 [RHEA:25249]
Step 2 of 4: ketol-acid reductoisomerase (NADP(+)) (EC 1.1.1.86); ketol-acid reductoisomerase [NAD(P)(+)] (EC 1.1.1.383); ketol-acid reductoisomerase (NAD(+)) (EC 1.1.1.382). Genes: ilvC (C440_01110, M0ISA2)
  (2R)-2,3-dihydroxy-3-methylbutanoate + NADP(+) = (2S)-2-acetolactate + NADPH + H(+) [RHEA:22068]
  (2R,3R)-2,3-dihydroxy-3-methylpentanoate + NADP(+) = (S)-2-ethyl-2-hydroxy-3-oxobutanoate + NADPH + H(+) [RHEA:13493]
  (2R)-2,3-dihydroxy-3-methylbutanoate + NAD(+) = (2S)-2-acetolactate + NADH + H(+) [RHEA:30627]
Step 3 of 4: dihydroxy-acid dehydratase (EC 4.2.1.9). Genes: ilvD (C440_10718, M0IDF7)
  (2R)-2,3-dihydroxy-3-methylbutanoate = 3-methyl-2-oxobutanoate + H2O [RHEA:24809]
  (2R,3R)-2,3-dihydroxy-3-methylpentanoate = (S)-3-methyl-2-oxopentanoate + H2O [RHEA:27694]
Step 4 of 4: branched-chain-amino-acid transaminase (EC 2.6.1.42). Genes: ilvE (C440_07717, M0IDU9)
  L-leucine + 2-oxoglutarate = 4-methyl-2-oxopentanoate + L-glutamate [RHEA:18321]
  L-isoleucine + 2-oxoglutarate = (S)-3-methyl-2-oxopentanoate + L-glutamate [RHEA:24801]
  L-valine + 2-oxoglutarate = 3-methyl-2-oxobutanoate + L-glutamate [RHEA:24813]

Not placed at a step:
Other members. Genes: C440_01105 (M0IPZ1)
